Acinetobacter soli AS903-1

Carbohydrate-active enzymes of this genome, by CAZy family (locus or protein name [GenBank protein]).
Taxonomy ID: 487316
Lineage: cellular organisms; Bacteria; Pseudomonadati; Pseudomonadota; Gammaproteobacteria; Moraxellales; Moraxellaceae; Acinetobacter
Glycoside Hydrolases (GH) in 12 proteins; GlycosylTransferases (GT) in 18 proteins; Carbohydrate Esterases (CE) in 2 proteins; Carbohydrate-Binding Modules (CBM) in 3 proteins

GH3
  PYR76_12825 (NagZ) [WEH97242.1]
GH23
  PYR76_08035 [WEH99143.1]
  PYR76_14305 [WEH97460.1]
  PYR76_14320 [WEH97462.1]
  PYR76_01760 [WEH99074.1]
GH24
  PYR76_05175 [WEH98416.1]
GH25
  PYR76_11355 [WEH99166.1]
GH103
  PYR76_10155 [WEH99156.1]
GHnc
  PYR76_01485 (fragment) [WEH96553.1]
  PYR76_16535 [WEH97803.1]
  PYR76_14945 (MltG) [WEH97559.1]
GT2
  PYR76_05570 (PgaC) [WEH98479.1]
  PYR76_12920 [WEH97258.1]
  PYR76_18110 [WEH99256.1]
GT4
  PYR76_13080 (fragment) [WEH97279.1]
  PYR76_10690 [WEH96924.1]
  PYR76_10635 (fragment) [WEH96915.1]
  PYR76_10680 [WEH96922.1]
  PYR76_10685 [WEH96923.1]
  PYR76_10650 [WEH96917.1]
GT19
  PYR76_16270 (LpxB) [WEH97768.1]
GT20
  PYR76_18100 [WEH99255.1]
GT25
  PYR76_13090 [WEH97280.1]
GT28
  PYR76_09505 (MurG) [WEH99071.1]
GT51
  PYR76_16745 (MrcB) [WEH97831.1]
GT119
  PYR76_11675 (FtsW) [WEH97064.1]
  PYR76_16545 (RodA) [WEH97804.1]
GTnc
  PYR76_13075 (fragment) [WEH97278.1]
  PYR76_10600 [WEH96909.1]
CE4+GH153
  PYR76_05575 (PgaB) [WEH98480.1]
CE11
  PYR76_09475 (LpxC) [WEH99065.1]
CBM50
  PYR76_06215 (LysM) [WEH98576.1]
  PYR76_11260 [WEH97008.1]
  PYR76_04570 [WEH98338.1]